Organism: Lujinxingia vulgaris. Proteins placed by automatic annotation (unreviewed entries).

Sub-pathway: 5-aminolevulinate from L-glutamyl-tRNA(Glu)
Step 1 of 2: glutamyl-tRNA reductase (EC 1.2.1.70). Genes: hemA (FRC98_02665, A0A5C6XIG1)
  (S)-4-amino-5-oxopentanoate + tRNA(Glu) + NADP(+) = L-glutamyl-tRNA(Glu) + NADPH + H(+) [RHEA:12344]
Step 2 of 2: glutamate-1-semialdehyde 2,1-aminomutase (EC 5.4.3.8). Genes: hemL (FRC98_02630, A0A5C6XD56)
  (S)-4-amino-5-oxopentanoate = 5-aminolevulinate [RHEA:14265]

Sub-pathway: coproporphyrinogen-III from 5-aminolevulinate
Step 1 of 4: porphobilinogen synthase (EC 4.2.1.24). Genes: hemB (FRC98_02640, A0A5C6XFT4)
  2 5-aminolevulinate = porphobilinogen + 2 H2O + H(+) [RHEA:24064]
Step 2 of 4: hydroxymethylbilane synthase (EC 2.5.1.61). Genes: hemC (FRC98_02660, A0A5C6XBM0)
  4 porphobilinogen + H2O = hydroxymethylbilane + 4 NH4(+) [RHEA:13185]
Step 4 of 4: uroporphyrinogen decarboxylase (EC 4.1.1.37). Genes: hemE (FRC98_02650, A0A5C6XM59)
  uroporphyrinogen III + 4 H(+) = coproporphyrinogen III + 4 CO2 [RHEA:19865]

Sub-pathway: protoporphyrinogen-IX from coproporphyrinogen-III (AdoMet route)
Step 1 of 1: coproporphyrinogen dehydrogenase (EC 1.3.98.3). Genes: hemN (FRC98_15895, A0A5C6X5Y0)
  coproporphyrinogen III + 2 S-adenosyl-L-methionine = protoporphyrinogen IX + 2 5'-deoxyadenosine + 2 L-methionine + 2 CO2 [RHEA:15425]

Pathway: protoporphyrin-IX biosynthesis (porphyrin-containing compound metabolism) in Lujinxingia vulgaris.
